Organism: Geodermatophilus aquaeductus. Proteins placed by automatic annotation (unreviewed entries).

Sub-pathway: sulfite from sulfate
Step 2 of 3: adenylyl-sulfate kinase (EC 2.7.1.25). Genes: cysC (SAMN06273567_11379, A0A521FR22)
  adenosine 5'-phosphosulfate + ATP = 3'-phosphoadenylyl sulfate + ADP + H(+) [RHEA:24152]

Pathway: hydrogen sulfide biosynthesis (sulfur metabolism) in Geodermatophilus aquaeductus.
